Urea cycle in Campylobacter coli 14983A
Subsystem of AGORA2 Campylobacter coli 14983A, a genome-scale metabolic model of Campylobacter coli 14983A, version 2.01. It holds 5 reactions and 2 genes.

1. N-acetyl-g-glutamyl-phosphate reductase (AGPR), EC 1.2.1.38
   2-acetamido-5-oxopentanoate + NADP+ + phosphate <=> N-acetyl-L-gamma-glutamyl phosphate(3-) + H+ + NADPH  (cytosol)
   Genes: CC14983A_RS08480

2. L-Glutamate 5-Semialdehyde Dehydratase (Spontaneous) (G5SADs)
   L-Glutamate 5-semialdehyde => 1-Pyrroline-5-carboxylate + H2O + H+  (cytosol)

3. ornithine carbamoyltransferase (OCBT), EC 2.1.3.3
   Carbamoyl phosphate + Ornithine <=> L-citrulline + H+ + phosphate  (cytosol)
   Genes: CC14983A_RS03975

4. Ornithine Decarboxylase (ORNDC), EC 4.1.1.17
   H+ + Ornithine => CO2 + Putrescine  (cytosol)

5. Spermidine Synthase (SPMS), EC 2.5.1.16
   S-Adenosylmethioninamine + Putrescine => 5-Methylthioadenosine + H+ + Spermidine  (cytosol)